MapMan bin: Protein modification > targeting peptide maturation > endomembrane system > gamma secretase complex
Species: Triticum turgidum
Database: MapMan bin assignment (PLAZA 5.0)
Identifier: 18.11.1.5
Parent bin: Protein modification > targeting peptide maturation > endomembrane system
Child terms with annotated genes: Protein modification > targeting peptide maturation > endomembrane system > gamma secretase complex > catalytic component PS (4); Protein modification > targeting peptide maturation > endomembrane system > gamma secretase complex > component NCT (2); Protein modification > targeting peptide maturation > endomembrane system > gamma secretase complex > component PEN2 (1); Protein modification > targeting peptide maturation > endomembrane system > gamma secretase complex > component APH1 (2)

Protein modification > targeting peptide maturation > endomembrane system > gamma secretase complex > catalytic component PS (4):
TRITD4Bv1G025920 TRITD3Av1G094530 TRITD3Bv1G094580 TRITD4Av1G178230

Protein modification > targeting peptide maturation > endomembrane system > gamma secretase complex > component NCT (2):
TRITD6Av1G185690, TRITD6Bv1G174780

Protein modification > targeting peptide maturation > endomembrane system > gamma secretase complex > component PEN2 (1):
TRITD3Bv1G270100

Protein modification > targeting peptide maturation > endomembrane system > gamma secretase complex > component APH1 (2):
TRITD3Av1G275480, TRITD3Bv1G272180
